One subsystem of AGORA2 Enterococcus flavescens ERR2221217, a genome-scale metabolic model of Enterococcus flavescens ERR2221217, version 2.01: 23 reactions and 21 genes.

- O-Acetyl-L-homoserine + Reduced thioredoxin + thiosulfate(2-) ⇌ Acetate + proton + L-homocysteine + Sulfite + Oxidized thioredoxin in the cytosol. O-Acetyl-L-homoserine acetate-lyase (EC 2.5.1.49), encoded by ERR2221217.contigs.RAST.CDS.2359. MetaNetX MNXR93985.
- O-Acetyl-L-serine + Reduced thioredoxin + thiosulfate(2-) ⇌ Acetate + L-cysteine + proton + Sulfite + Oxidized thioredoxin in the cytosol. cysteine synthase (Thiosulfate) (EC 2.5.1.47), encoded by ERR2221217.contigs.RAST.CDS.1905. MetaNetX MNXR82091.
- L-cysteine + Water → Hydrogen sulfide + Ammonium + Pyruvate in the cytosol. Cysteine Desulfhydrase (EC 4.4.1.1), encoded by ERR2221217.contigs.RAST.CDS.869 or (ERR2221217.contigs.RAST.CDS.1585 or ERR2221217.contigs.RAST.CDS.3028). MetaNetX MNXR82085.
- O-Acetyl-L-homoserine + Hydrogen sulfide → Acetate + proton + L-homocysteine in the cytosol. O-acetylhomoserine (thiol)-lyase (EC 2.5.1.49), encoded by ERR2221217.contigs.RAST.CDS.2359. MetaNetX MNXR30666.
- L-homocysteine + L-serine → L-cystathionine + Water in the cytosol. Cystathionine Beta-Synthase (EC 4.2.1.22), encoded by ERR2221217.contigs.RAST.CDS.868. Rhea 10115; KEGG R01290; MetaNetX MNXR97019.
- L-cystathionine + Water → 2-Oxobutanoate + L-cysteine + Ammonium in the cytosol. Cystathionine G-Lyase (EC 4.4.1.1), encoded by ERR2221217.contigs.RAST.CDS.869. Rhea 14008; KEGG R01001; MetaNetX MNXR97012.
- O-Acetyl-L-homoserine + L-cysteine → Acetate + L-cystathionine + proton in the cytosol. O-Acetyl-L-homoserine succinate-lyase (adding cysteine) (EC 2.5.1.48), encoded by ERR2221217.contigs.RAST.CDS.1584. MetaNetX MNXR79604.
- L-cystathionine + Water → L-homocysteine + Ammonium + Pyruvate in the cytosol. cystathionine b-lyase (EC 4.4.1.8), encoded by ERR2221217.contigs.RAST.CDS.3028 or ERR2221217.contigs.RAST.CDS.1585. MetaNetX MNXR93712.
- 5-Methyltetrahydrofolate + L-homocysteine ⇌ proton + L-methionine + 5,6,7,8-Tetrahydrofolate in the cytosol. 5-MethyltetrahydrofolateL-homocysteine S-methyltransferase (EC 2.1.1.13), no gene assigned. MetaNetX MNXR3495.
- ATP + Water + L-methionine → S-Adenosyl-L-methionine + hydrogenphosphate + Diphosphate in the cytosol. Methionine Adenosyltransferase (EC 2.5.1.6), encoded by ERR2221217.contigs.RAST.CDS.359. Rhea 21083; KEGG R00177; MetaNetX MNXR101407.
- 5 Methyltetrahydropteroyltri L glutamate + S-Adenosyl-L-homocysteine + proton ⇌ S-Adenosyl-L-methionine + Tetrahydropteroyltri L glutamate in the cytosol. Methyltransferase (EC 2.1.1.-), encoded by ERR2221217.contigs.RAST.CDS.3202. MetaNetX MNXR29256.
- S-Adenosyl-L-methionine + DNA cytosine → S-Adenosyl-L-homocysteine + DNA 5-methylcytosine + proton in the cytosol. S-Adenosyl-L-methionine DNA cytosine-5--methyltransferase, encoded by ERR2221217.contigs.RAST.CDS.870. MetaNetX MNXR59724.
- S-Adenosyl-L-homocysteine + Water ⇌ Adenine + S-Ribosyl-L-homocysteine in the cytosol. S-adenosylhomocysteine nucleosidase reversible (EC 3.2.2.9), encoded by (ERR2221217.contigs.RAST.CDS.3320 or ERR2221217.contigs.RAST.CDS.2551) and (ERR2221217.contigs.RAST.CDS.3320 or ERR2221217.contigs.RAST.CDS.2551). MetaNetX MNXR579.
- S-Ribosyl-L-homocysteine → 4,5-dihydroxy-2,3-pentanedione + L-homocysteine in the cytosol. S-ribosylhomocysteine cleavage enzyme (EC 4.4.1.21), encoded by ERR2221217.contigs.RAST.CDS.871 or ERR2221217.contigs.RAST.CDS.3323. MetaNetX MNXR4623.
- 5 Methyltetrahydropteroyltri L glutamate + L-homocysteine → L-methionine + Tetrahydropteroyltri L glutamate in the cytosol. 5 methyltetrahydropteroyltriglutamate homocysteine S methyltransferase (EC 2.1.1.14), encoded by ERR2221217.contigs.RAST.CDS.3202. MetaNetX MNXR7613.
- L-Methionine Sulfoxide + Reduced thioredoxin ⇌ Water + L-methionine + Oxidized thioredoxin in the cytosol. L-methionine-S-oxide reductase, reversible (EC 1.8.4.13, 1.8.4.14), encoded by ERR2221217.contigs.RAST.CDS.1696 or ERR2221217.contigs.RAST.CDS.2136 or ERR2221217.contigs.RAST.CDS.2531. MetaNetX MNXR83306.
- L-cysteine + O-Succinyl-L-homoserine ⇌ L-cystathionine + proton + Succinate in the cytosol. O-succinylhomoserine lyase reversible (EC 4.2.99.9), encoded by ERR2221217.contigs.RAST.CDS.1584. MetaNetX MNXR15065.
- O-Acetyl-L-serine + Hydrogen sulfide → Acetate + L-cysteine + proton in the cytosol. cysteine synthase (EC 2.5.1.47), encoded by ERR2221217.contigs.RAST.CDS.1905. MetaNetX MNXR30965.
- Hydrogen sulfide + O-Succinyl-L-homoserine → proton + L-homocysteine + Succinate in the cytosol. O-succinylhomoserine lyase (H2S), irreversible (EC 4.2.99.9), encoded by ERR2221217.contigs.RAST.CDS.2359. MetaNetX MNXR32404.
- L-homoserine + Succinyl-CoA → Coenzyme A + O-Succinyl-L-homoserine in the cytosol. homoserine O-succinyltransferase (EC 2.3.1.46), encoded by ERR2221217.contigs.RAST.CDS.1586. MetaNetX MNXR3051.
- Water + O-Succinyl-L-homoserine → 2-Oxobutanoate + proton + Ammonium + Succinate in the cytosol. O-succinylhomoserine lyase (elimination), encoded by ERR2221217.contigs.RAST.CDS.1584.
- Acetyl-CoA + L-serine → O-Acetyl-L-serine + Coenzyme A in the cytosol. Serine acetyltransferase (EC 2.3.1.30), encoded by ERR2221217.contigs.RAST.CDS.595. MetaNetX MNXR4808.
- L-serine → Ammonium + Pyruvate in the cytosol. L-Serine Ammonia-Lyase Ec:4.3.1.17, encoded by ERR2221217.contigs.RAST.CDS.2227 and ERR2221217.contigs.RAST.CDS.2228. MetaNetX MNXR84190.

Genes: ERR2221217.contigs.RAST.CDS.3202, ERR2221217.contigs.RAST.CDS.3320, ERR2221217.contigs.RAST.CDS.2551, ERR2221217.contigs.RAST.CDS.2359, ERR2221217.contigs.RAST.CDS.870, ERR2221217.contigs.RAST.CDS.869, ERR2221217.contigs.RAST.CDS.1585, ERR2221217.contigs.RAST.CDS.3028, ERR2221217.contigs.RAST.CDS.1905, ERR2221217.contigs.RAST.CDS.868, ERR2221217.contigs.RAST.CDS.1586, ERR2221217.contigs.RAST.CDS.359, ERR2221217.contigs.RAST.CDS.1584, ERR2221217.contigs.RAST.CDS.1696, ERR2221217.contigs.RAST.CDS.2136, ERR2221217.contigs.RAST.CDS.2531, ERR2221217.contigs.RAST.CDS.871, ERR2221217.contigs.RAST.CDS.3323, ERR2221217.contigs.RAST.CDS.595, ERR2221217.contigs.RAST.CDS.2227, ERR2221217.contigs.RAST.CDS.2228

Subsystem: Methionine and cysteine metabolism